A KEGG organism pathway
Organism: Aspergillus chevalieri (Eukaryotes > Fungi > Ascomycetes > Eurotiomycetes)
Projected from a reference pathway through KEGG orthologs, so not all of it need apply to this organism.
Only part of this genome's gene assignments is listed here.

[Reactions]
Succinate + Quinone => Fumarate + Hydroquinone. Quinone + Succinate <=> Hydroquinone + Fumarate (R02164, EC 1.3.5.1). Catalysed by succinate dehydrogenase (ubiquinone) flavoprotein subunit: SDH1 (ACHE_70243S); succinate dehydrogenase (ubiquinone) iron-sulfur subunit: SDH2 (ACHE_41042A); succinate dehydrogenase (ubiquinone) membrane anchor subunit: SDH4 (ACHE_30709S).
Ubiquinone + NADH + H+ => Ubiquinol + NAD+. Ubiquinone + NADH + H+ + 4 H+ <=> Ubiquinol + NAD+ + 4 H+ (R11945, EC 7.1.1.2). Catalysed by NADH dehydrogenase (ubiquinone) Fe-S protein 1: NUO78 (ACHE_60747A); NADH dehydrogenase (ubiquinone) Fe-S protein 2: NUO49 (ACHE_50795S); NADH dehydrogenase (ubiquinone) Fe-S protein 3: NUO31 (ACHE_80662S); NADH dehydrogenase (ubiquinone) Fe-S protein 7: ACHE_20421A, ACHE_30797A; NADH dehydrogenase (ubiquinone) Fe-S protein 8: ACHE_11102S; NADH dehydrogenase (ubiquinone) flavoprotein 1: NDH51 (ACHE_10832S); NADH dehydrogenase (ubiquinone) flavoprotein 2: NUO24 (ACHE_50456S).
Ubiquinone + Succinate <=> Ubiquinol + Fumarate (R13223, EC 1.3.5.1). Catalysed by succinate dehydrogenase (ubiquinone) flavoprotein subunit: SDH1; succinate dehydrogenase (ubiquinone) iron-sulfur subunit: SDH2.

[Other genes on the map]
FES1_1 (ACHE_31409A): hsp70 nucleotide exchange factor fes1 [K00411; EC 7.1.1.8]
FES1_2 (ACHE_41061A): hsp70 nucleotide exchange factor fes1 [K00411; EC 7.1.1.8]
CYT1 (ACHE_11870A): ubiquinol-cytochrome c reductase cytochrome c1 subunit [K00413]
QCR2 (ACHE_60767A): ubiquinol-cytochrome c reductase core subunit 1 [K00415]
QCR7 (ACHE_20577S): ubiquinol-cytochrome c reductase subunit 7 [K00417]
ACHE_30464A: uncharacterized protein [K00418]
IPP1 (ACHE_70098A): inorganic pyrophosphatase [K01507; EC 3.6.1.1]
PMA1 (ACHE_11813A): plasma membrane H+-ATPase [K01535; EC 7.1.2.1]
ACHE_60875S: uncharacterized protein [K01535; EC 7.1.2.1]
ACHE_70300A: uncharacterized protein [K01535; EC 7.1.2.1]
ACHE_60672S: uncharacterized protein [K01549]
ATP4 (ACHE_31225S): F-type H+-transporting ATPase subunit b [K02127]
ATP9 (ACHE_40302A): F-type H+-transporting ATPase subunit c [K02128]
ATP1 (ACHE_31214S): F-type H+-transporting ATPase subunit alpha [K02132]
ATP2 (ACHE_41054A): atp2, beta subunit of the F1 sector of mitochondrial F1F0 ATP synthase [K02133; EC 7.1.2.2]
ATP16 (ACHE_11751S): F-type H+-transporting ATPase subunit delta [K02134]
ATP3 (ACHE_11723A): F-type H+-transporting ATPase subunit gamma [K02136]
ATP5 (ACHE_40857A): F-type H+-transporting ATPase subunit O [K02137]
ATP7 (ACHE_50106S): F-type H+-transporting ATPase subunit d [K02138]
VMA13 (ACHE_30133S): V-type H+-transporting ATPase subunit H [K02144]
VMA1 (ACHE_51016S): H(+)-transporting V1 sector ATPase subunit A [K02145; EC 7.1.2.2]
VMA6 (ACHE_20182A): V-type H+-transporting ATPase subunit d [K02146]
VMA2 (ACHE_40776A): vacuolar ATP synthase subunit B [K02147]
VMA5 (ACHE_30119A): V-type H+-transporting ATPase subunit C [K02148]
VMA8 (ACHE_41224A): V-type H+-transporting ATPase subunit D [K02149]
VMA4 (ACHE_21427S): V-type H+-transporting ATPase subunit E [K02150]
VMA7 (ACHE_40651S): V-type H+-transporting ATPase subunit F [K02151]
VMA9 (ACHE_40664S): V-type H+-transporting ATPase subunit e [K02153]
VPH1 (ACHE_10184A): H(+)-transporting V0 sector ATPase subunit A [K02154]
VMA3 (ACHE_20289A): V-type H+-transporting ATPase 16kDa proteolipid subunit [K02155]
VMA11 (ACHE_50549S): V-type H+-transporting ATPase 16kDa proteolipid subunit [K02155]
COX10 (ACHE_11414A): protoheme IX farnesyltransferase, mitochondrial [K02257; EC 2.5.1.141]
COX11 (ACHE_40867S): cytochrome c oxidase assembly protein subunit 11 [K02258]
COX15_2 (ACHE_80537A): cytochrome c oxidase assembly protein Cox15 [K02259; EC 1.17.99.9]
COX5A (ACHE_41055A): cytochrome c oxidase subunit 4 [K02263]
COX6 (ACHE_50975S): cytochrome c oxidase subunit 5a [K02264]
COX4 (ACHE_20767S): cytochrome c oxidase subunit 5b [K02265]
COX13 (ACHE_70467A): cytochrome c oxidase subunit 6a [K02266]
COX12 (ACHE_40809A): cytochrome c oxidase subunit 6b [K02267]
COX15_1 (ACHE_20616A): cytochrome c oxidase subunit 7c [K02272]
VMA16 (ACHE_51238A): V-type H+-transporting ATPase 21kDa proteolipid subunit [K03661]
NDE1_1 (ACHE_30293S): NADH:ubiquinone oxidoreductase [K03885; EC 1.6.5.9]
ACHE_30402S: uncharacterized protein [K03885; EC 1.6.5.9]
ACHE_80337S: uncharacterized protein [K03885; EC 1.6.5.9]
ACHE_51045A: uncharacterized protein [K03939]
ACHE_40573S: uncharacterized protein [K03949]
ACHE_30356A: uncharacterized protein [K03952]
NUO40 (ACHE_10512S): NADH dehydrogenase (ubiquinone) 1 alpha subcomplex subunit 9 [K03953]
CYC1 (ACHE_40786S): cytochrome c [K08738]

This pathway is Oxidative phosphorylation - Aspergillus chevalieri.
KEGG pathway ache00190
Class: Metabolism > Energy metabolism

[Modules complete in this genome]
NADH dehydrogenase (ubiquinone) Fe-S protein/flavoprotein complex, mitochondria (M00143)
